# Butanoate metabolism - Spirosoma linguale
KEGG pathway sli00650
Organism: Spirosoma linguale (Prokaryotes > Bacteria > Bacteroidota > Spirosoma)
Genes are placed on KEGG's reference pathway by orthology. The organism may not use every step.
Class: Metabolism > Carbohydrate metabolism

[Reactions]
* Acetyl-CoA <=> Acetoacetyl-CoA. 2 Acetyl-CoA <=> CoA + Acetoacetyl-CoA (R00238, EC 2.3.1.9). Catalysed by acetyl-CoA C-acetyltransferase: Slin_2669, Slin_6110.
* (S)-3-Hydroxy-3-methylglutaryl-CoA => Acetoacetate + Acetyl-CoA. (S)-3-Hydroxy-3-methylglutaryl-CoA <=> Acetyl-CoA + Acetoacetate (R01360, EC 4.1.3.4). Catalysed by hydroxymethylglutaryl-CoA lyase: Slin_3023.
* Succinate semialdehyde => Succinate. Succinate semialdehyde + NAD+ + H2O <=> Succinate + NADH + H+ (R00713, EC 1.2.1.16). Catalysed by succinate-semialdehyde dehydrogenase / glutarate-semialdehyde dehydrogenase: Slin_4408.
* Succinate semialdehyde => Succinate. Succinate semialdehyde + NADP+ + H2O <=> Succinate + NADPH + H+ (R00714, EC 1.2.1.16, 1.2.1.79). Catalysed by succinate-semialdehyde dehydrogenase / glutarate-semialdehyde dehydrogenase: Slin_4408.
* Acetoacetate <=> Acetoacetyl-CoA. Succinyl-CoA + Acetoacetate <=> Succinate + Acetoacetyl-CoA (R00410, EC 2.8.3.5). Catalysed by 3-oxoacid CoA-transferase: Slin_1533.
* Acetoacetate => Acetoacetyl-CoA. ATP + Acetoacetate + CoA <=> AMP + Diphosphate + Acetoacetyl-CoA (R01357, EC 6.2.1.16). Catalysed by acetoacetyl-CoA synthetase: Slin_4421.
* Succinate <=> Fumarate. Quinone + Succinate <=> Hydroquinone + Fumarate (R02164, EC 1.3.5.1). Catalysed by succinate dehydrogenase flavoprotein subunit: Slin_5010; succinate dehydrogenase iron-sulfur subunit: Slin_5009, Slin_5294; succinate dehydrogenase cytochrome b subunit: Slin_5011.
* Pyruvate => (S)-2-Acetolactate. (S)-2-Acetolactate + CO2 <=> 2 Pyruvate (R00226, EC 2.2.1.6). Catalysed by acetolactate synthase I/II/III large subunit: Slin_5914; acetolactate synthase I/III small subunit: Slin_5913.
* Crotonoyl-CoA <=> (S)-3-Hydroxybutanoyl-CoA. (S)-3-Hydroxybutanoyl-CoA <=> Crotonoyl-CoA + H2O (R03026, EC 4.2.1.17). Catalysed by 3-hydroxyacyl-CoA dehydrogenase / enoyl-CoA hydratase / 3-hydroxybutyryl-CoA epimerase: Slin_6109.
* (S)-3-Hydroxybutanoyl-CoA <=> Acetoacetyl-CoA. (S)-3-Hydroxybutanoyl-CoA + NAD+ <=> Acetoacetyl-CoA + NADH + H+ (R01975, EC 1.1.1.35). Catalysed by 3-hydroxyacyl-CoA dehydrogenase / enoyl-CoA hydratase / 3-hydroxybutyryl-CoA epimerase: Slin_6109; 3-hydroxyacyl-CoA dehydrogenase: Slin_4424.
* (S)-3-Hydroxybutanoyl-CoA <=> Acetoacetyl-CoA. (S)-3-Hydroxybutanoyl-CoA + NADP+ <=> Acetoacetyl-CoA + NADPH + H+ (R01976, EC 1.1.1.157). Catalysed by 3-hydroxybutyryl-CoA dehydrogenase: Slin_0070, Slin_0612, Slin_3957.
* (S)-3-Hydroxybutanoyl-CoA <=> (R)-3-Hydroxybutanoyl-CoA (R03276, EC 5.1.2.3). Catalysed by 3-hydroxyacyl-CoA dehydrogenase / enoyl-CoA hydratase / 3-hydroxybutyryl-CoA epimerase: Slin_6109.
